MapMan bin: Protein homeostasis > ubiquitin-proteasome system > ubiquitin-fold protein deconjugation > ubiquitin deconjugation > UBP deubiquitinase activities > deubiquitinase (UBP24)
Species: Oropetium thomaeum
Database: MapMan bin assignment (PLAZA 5.0)
Identifier: 19.2.3.1.1.9
Parent bin: Protein homeostasis > ubiquitin-proteasome system > ubiquitin-fold protein deconjugation > ubiquitin deconjugation > UBP deubiquitinase activities

Genes assigned to this bin (2):
- Ot_Chr1_gn30753
- Ot_Chr7_g10302
